Gluconeogenesis in Natronobacterium gregoryi SP2

Genome GCF_000230715.2 (Euryarchaeota); 4 of 6 orthologous groups present.

- PpsA, Phosphoenolpyruvate synthase/pyruvate phosphate dikinase (COG0574; EC 2.7.9.1;EC 2.7.9.2): NATGR_RS14095 (WP_005578060.1, 761 aa), NATGR_RS14820 (WP_005580835.1, 780 aa)
  pyruvate + phosphate + ATP = phosphoenolpyruvate + AMP + diphosphate + H(+); pyruvate + ATP + H2O = phosphoenolpyruvate + AMP + phosphate + 2 H(+)
- PckA, Phosphoenolpyruvate carboxykinase, ATP-dependent (COG1866; EC 4.1.1.49): NATGR_RS14270 (WP_005578137.1, 506 aa)
  oxaloacetate + ATP = phosphoenolpyruvate + ADP + CO2
- Fbp, Fructose-1,6-bisphosphatase (COG0158; EC 3.1.3.11): NATGR_RS14105 (WP_005578070.1, 289 aa)
  beta-D-fructose 1,6-bisphosphate + H2O = beta-D-fructose 6-phosphate + phosphate
- SuhB, Archaeal fructose-1,6-bisphosphatase (COG0483; EC 3.1.3.11): NATGR_RS00975 (WP_005580010.1, 270 aa), NATGR_RS01575 (WP_015233222.1, 567 aa), NATGR_RS06660 (WP_015233411.1, 266 aa)
  beta-D-fructose 1,6-bisphosphate + H2O = beta-D-fructose 6-phosphate + phosphate
Not found in this genome: PckG (COG1274), FbpC (COG3855)
